Organism: Schrenkiella parvula
Source: MapMan bin assignment (PLAZA 5.0)

Genes assigned to this bin (1):
- Sp2g20070

MapMan bin: RNA processing > pre-mRNA splicing > spliceosome-associated non-snRNP MOS4-associated complex (MAC) > associated components > component SYF1/MAC9
Identifier: 16.2.5.2.5
Parent bin: RNA processing > pre-mRNA splicing > spliceosome-associated non-snRNP MOS4-associated complex (MAC) > associated components
